EMBL GEMs Buchnera aphidicola str Ak Acyrthosiphon kondoi: Murein Recycling
Organism: Buchnera aphidicola str Ak Acyrthosiphon kondoi
10 reactions and 4 genes.
The model file names no subsystems; reactions are grouped by the subsystem or pathway that their identifiers have in BiGG, VMH, KEGG or MetaCyc, so a group may be only a fragment of its pathway.

- N-Acetyl-D-glucosamine + ATP => N-Acetyl-D-glucosamine 6-phosphate + ADP + H+ in the cytosol. N-acetylglucosamine kinase (EC 2.7.1.59), no gene assigned.
- H2O + Three disacharide linked murein units (tetrapeptide crosslinked tetrapeptide (A2pm->D-ala) & tetrapeptide corsslinked tetrapeptide (A2pm->D-ala)) (middle of chain) => Three disacharide linked murein units (tetrapeptide crosslinked tetrapeptide (A2pm->D-ala), one uncrosslinked tetrapaptide) (middle of chain) in the periplasm. Murein D,D-endopeptidase (murein4px4px4p) (periplasm), no gene assigned.
- Three disacharide linked murein units (tetrapeptide crosslinked tetrapeptide (A2pm->D-ala), one uncrosslinked tetrapaptide) (middle of chain) => N-Acetyl-D-glucosamine(anhydrous)N-Acetylmuramyl-tetrapeptide + Two disacharide linked murein units, tetrapeptide corsslinked tetrapeptide (A2pm->D-ala) (middle of chain) in the periplasm. Murein lytic transglycosylase (murein4px4p4p) (periplasm), encoded by WP_014499417.1 or WP_014499594.1.
- N-Acetyl-D-glucosamine(anhydrous)N-Acetylmuramyl-tetrapeptide + H2O => L-alanine-D-glutamate-meso-2,6-diaminoheptanedioate-D-alanine + N-Acetyl-D-glucosamine(anhydrous)N-Acetylmuramic acid in the periplasm. N-Acetyl-D-glucosamine(anhydrous)N-Acetylmuramyl-tetrapeptide amidase (periplasm), encoded by WP_014499703.1.
- H2O + Two disacharide linked murein units, tetrapeptide corsslinked tetrapeptide (A2pm->D-ala) (middle of chain) => Two linked disacharide tetrapeptide murein units (uncrosslinked, middle of chain) in the periplasm. Murein D,D-endopeptidase (murein4px4p) (periplasm), no gene assigned.
- Two linked disacharide tetrapeptide murein units (uncrosslinked, middle of chain) => 2 N-Acetyl-D-glucosamine(anhydrous)N-Acetylmuramyl-tetrapeptide in the periplasm. Murein lytic transglycosylase (murein4p4p) (periplasm), encoded by WP_014499417.1 or WP_014499594.1.
- H2O + Two disacharide linked murein units, pentapeptide corsslinked tripeptide (A2pm->A2pm) (middle of chain) => Two linked disacharide pentapeptide and tripeptide murein units (uncrosslinked, middle of chain) in the periplasm. Murein L,D-endopeptidase (murein5px3p) (periplasm), encoded by WP_014499556.1.
- Two linked disacharide tetrapeptide and tripeptide murein units (uncrosslinked, middle of chain) => N-Acetyl-D-glucosamine(anhydrous)N-Acetylmuramyl-tripeptide + N-Acetyl-D-glucosamine(anhydrous)N-Acetylmuramyl-tetrapeptide in the periplasm. Murein lytic transglycosylase (murein4p3p) (periplasm), encoded by WP_014499417.1 or WP_014499594.1.
- N-Acetyl-D-glucosamine(anhydrous)N-Acetylmuramyl-tripeptide + H2O => L-alanine-D-glutamate-meso-2,6-diaminoheptanedioate + N-Acetyl-D-glucosamine(anhydrous)N-Acetylmuramic acid in the periplasm. N-Acetyl-D-glucosamine(anhydrous)N-Acetylmuramyl-tripeptide amidase (periplasm), encoded by WP_014499703.1.
- Two linked disacharide tripeptide murein units (uncrosslinked, middle of chain) => 2 N-Acetyl-D-glucosamine(anhydrous)N-Acetylmuramyl-tripeptide in the periplasm. Murein lytic transglycosylase (murein3p3p) (periplasm), encoded by WP_014499417.1 or WP_014499594.1.